sphingolipid biosynthesis (plants)

Organism: Daucus carota subsp. Sativus
Source: CarrotCyc enzyme list, placed on PMN pathways by enzyme name (computationally predicted pathway/genome database)

Reaction steps:
1. H+ + L-serine + palmitoyl-CoA => CO2 + 3-dehydrosphinganine + coenzyme A (EC 2.3.1.50; SERINE-C-PALMITOYLTRANSFERASE-RXN)
   enzyme: serine palmitoyltransferase, encoded by DCAR_009315, DCAR_009317, DCAR_026256, DCAR_020911, DCAR_021415
2. 3-dehydrosphinganine + NADPH + H+ => sphinganine + NADP+ (EC 1.1.1.102; 3-DEHYDROSPHINGANINE-REDUCTASE-RXN)
   enzyme: 3-dehydrosphinganine reductase, encoded by DCAR_024537
   enzyme: 3-ketodihydrosphingosine reductase, encoded by DCAR_027180
3. sphinganine + an acyl-CoA => a dihydroceramide + coenzyme A + H+ (EC 2.3.1.24; RXN-7792)
   no enzyme is linked to this step in the database
4. a dihydroceramide + a sterol 3-glucoside => a β-D-glucosyl-N-acylsphinganine + a sterol (EC 2.4.1; RXN-7801)
   no enzyme is linked to this step in the database
5. UDP-α-D-glucose + a dihydroceramide => a β-D-glucosyl-N-acylsphinganine + UDP + H+ (EC 2.4.1.80; RXN-7793)
   enzyme: Ceramide glucosyltransferase, encoded by DCAR_028664
   follows step 3
6. a β-D-glucosyl-N-acylsphinganine + dioxygen + 2 ferrocytochrome b5 + 2 H+ => a β-D-glucosyl-N-acylsphingosine + 2 ferricytochrome b5 + 2 H2O (EC 1.14.19.17; RXN-11341)
   no enzyme is linked to this step in the database
   follows step 4
7. a dihydroceramide + dioxygen + 2 ferrocytochrome b5 + 2 H+ => a (C18)-phytoceramide + H2O + 2 ferricytochrome b5 (EC 1.14.18.5; RXN-14250)
   enzyme: sphingolipid 4-monooxygenase, encoded by DCAR_031026, DCAR_019982, DCAR_027408
   follows step 3
8. a (C18)-phytoceramide + dioxygen + 2 ferrocytochrome b5 + 2 H+ => an (8E)-4-hydroxysphing-8-enine ceramide + 2 ferricytochrome b5 + 2 H2O (EC 1.14.19.29; RXN-7798)
   enzyme: ceramide II desaturase, encoded by DCAR_008642, DCAR_006954, DCAR_025231, DCAR_025232
9. a dihydroceramide + ATP => a dihydroceramide 1-phosphate + ADP + H+ (EC 2.7.1.138; RXN-7799)
   enzyme: Ceramide kinase, encoded by DCAR_014629, DCAR_024603, DCAR_000185
   follows step 3
10. a dihydroceramide + dioxygen + 2 ferrocytochrome b5 + 2 H+ => a (2'R)-2'-hydroxydihydroceramide + 2 ferricytochrome b5 + H2O (EC 1.14.18.7; RXN-7796)
   no enzyme is linked to this step in the database
   follows step 3
11. a 1-phosphatidyl-1D-myo-inositol + a dihydroceramide => an inositol phosphodihydroceramide + a 1,2-diacyl-sn-glycerol (EC 2.7.1; RXN-7795)
   enzyme: inositolphosphorylceramide synthase, encoded by DCAR_010434, DCAR_012151
   follows step 3
12. sphinganine + ATP => H+ + sphinganine 1-phosphate + ADP (EC 2.7.1.91; SPHINGANINE-KINASE-RXN)
   enzyme: sphinganine kinase, encoded by DCAR_020440, DCAR_024886, DCAR_024887, DCAR_028122
   follows step 2
13. sphinganine + dioxygen + 2 ferrocytochrome b5 + 2 H+ => phytosphingosine + H2O + 2 ferricytochrome b5 (EC 1.14.18.5; RXN3O-1380)
   no enzyme is linked to this step in the database
   follows step 2

Genes (24): DCAR_009315, DCAR_009317, DCAR_026256, DCAR_020911, DCAR_021415, DCAR_024537, DCAR_027180, DCAR_028664, DCAR_031026, DCAR_019982, DCAR_027408, DCAR_008642, DCAR_006954, DCAR_025231, DCAR_025232, DCAR_014629, DCAR_024603, DCAR_000185, DCAR_010434, DCAR_012151, DCAR_020440, DCAR_024886, DCAR_024887, DCAR_028122

Identifier: PWY-5129
Synonyms: ceramide biosynthesis (plants)
Pathway class: Sphingolipid Biosynthesis
Evidence in the reference record: computational

Summary (from the reference record of this pathway):
General Background Sphingolipids are ubiquitous components of eukaryotic cells. They are composed of a long-chain base (amino alcohol), an amide linked fatty acyl chain, and a polar head. The predominant long-chain bases in plants are C18 amino alcohols, with sphinganine, 4-hydroxysphinganine, and 4-hydroxy-8-sphingenine being the prevalent long-chain bases. Whilst, the prevalent long-chain bases of many mammalian sphingolipids, sphingosine (4-sphingenine), is found only in trace amounts in plants. The predominant fatty acyl chains in plants are alpha-hydroxy fatty acids, with saturated C22 to C26 hydroxy fatty acyl chains, especially 2-hydroxylignoceric acid, are the most common ones. Ceramide (without a polar head group), glucosylceramide, and derivatives of inositolphosphorylceramide are the predominant plant sphingolipids. Sphingomyelin, which has phosphocholine as the polar head group and is the major phosphosphingolipid in animals, has not been detected in plants. On the other hand, yeast contains exclusively inositolphosphorylceramides. Species- and tissue-specific diversity of the long-chain base and fatty acyl chain exists in plant glucosylceramides. In general, seed glucosylceramides are enriched with dihydroxy long-chain bases and C16 to C20 saturated hydroxy fatty acids. In contrast, leaves are enriched with trihydroxy long-chain bases and very long-chain (C20 to C26) saturated and monoenoic hydroxy fatty acids. Monoenoic hydroxyl fatty acids are predominantly found in glucosylceramides from cold hardy crops and Arabidopsis. It is estimated that sphingolipids account for up to 10% of total lipids in plants. Glucosylceramide is the major sphingolipid. It is a significant lipid component of the plant cell plasma and tonoplast. While our knowledge of sphingolipid functions are mainly learned from studies in mammals and yeast, plant sphingolipids are thought to serve as membrane structural components and signal molecules. About This Pathway Two mechanisms were shown for ceramide formation via condensation of a fatty acyl group with the amino group of a long chain base. One utilizes acyl-CoAs and is catalyzed by sphinganine N-acyltransferase, the other uses free fatty acids by ceramide synthase. The sphinganine N-acyltransferase route is most likely the major route in plants. The relative activity of sphinganine N-acyltransferase using acyl-CoA of varying chain length from 16 to 24 carbons parallel the distribution of fatty acyl chains in glucosylceramides from different plant sources. It suggests that sphinganine N-acyltransferase plays a key role in determining the respective acyl chain composition of naturally occurring plant glucosylceramides. Although hydroxylation of the long chain base can occur with free sphinganine, hydroxylation and desaturation of long chain bases, as well as alpha-hydroxylation of fatty acyl chains, occur primarily after the formation of ceramides.
